Histidine metabolism in Trueperella pyogenes MS249
Subsystem of AGORA2 Trueperella pyogenes MS249, a genome-scale metabolic model of Trueperella pyogenes MS249, version 2.01. It holds 13 reactions and 14 genes.

1. ATP phosphoribosyltransferase (ATPPRT), EC 2.4.2.17
   ATP + 5-Phospho-alpha-D-ribose 1-diphosphate -> Diphosphate + 1-(5-Phosphoribosyl)-ATP  (cytosol)
   Genes: g.215043.CDS.1275

2. phosphoribosyl-ATP pyrophosphatase (PRATPP), EC 3.6.1.31
   H2O + 1-(5-Phosphoribosyl)-ATP -> H+ + Diphosphate + 1-(5-Phosphoribosyl)-AMP  (cytosol)
   Genes: g.215043.CDS.1063 and g.215043.CDS.1587

3. phosphoribosyl-AMP cyclohydrolase (PRAMPC), EC 3.5.4.19
   H2O + 1-(5-Phosphoribosyl)-AMP -> 1-(5-Phosphoribosyl)-5-[(5-phosphoribosylamino)methylideneamino]imidazole-4-carboxamide  (cytosol)
   Genes: g.215043.CDS.1587 and g.215043.CDS.1063

4. 1-(5-phosphoribosyl)-5-[(5-phosphoribosylamino)methylideneamino)imidazole-4-carboxamide isomerase (PRMICI), EC 5.3.1.16
   1-(5-Phosphoribosyl)-5-[(5-phosphoribosylamino)methylideneamino]imidazole-4-carboxamide <-> 5-[(5-phospho-1-deoxyribulos-1-ylamino)methylideneamino]-1-(5-phosphoribosyl)imidazole-4-carboxamide  (cytosol)
   Genes: g.215043.CDS.909

5. Imidazole-glycerol-3-phosphate synthase (IG3PS), EC 2.4.2.-
   L-glutamine + 5-[(5-phospho-1-deoxyribulos-1-ylamino)methylideneamino]-1-(5-phosphoribosyl)imidazole-4-carboxamide -> 5-Amino-1-(5-Phospho-D-ribosyl)imidazole-4-carboxamide + D-erythro-1-(Imidazol-4-yl)glycerol 3-phosphate + L-glutamate + H+  (cytosol)
   Genes: g.215043.CDS.70 and g.215043.CDS.1013

6. imidazoleglycerol-phosphate dehydratase (IGPDH), EC 4.2.1.19
   D-erythro-1-(Imidazol-4-yl)glycerol 3-phosphate -> H2O + 3-(Imidazol-4-yl)-2-oxopropyl phosphate  (cytosol)
   Genes: g.215043.CDS.568

7. Histidinol-phosphate aminotransferase (EC 2.6.1.9) (HSTPTr)
   2-Oxoglutarate + L-Histidinol phosphate <-> L-glutamate + 3-(Imidazol-4-yl)-2-oxopropyl phosphate  (cytosol)
   Genes: g.215043.CDS.1603 and g.215043.CDS.349

8. formimidoylglutamase (FGLU), EC 3.5.3.8
   N-Formimidoyl-L-glutamate + H2O + H+ -> Formamide + L-glutamate  (cytosol)
   Genes: g.215043.CDS.1240

9. histidinol-phosphatase (HISTP), EC 3.1.3.15
   H2O + L-Histidinol phosphate -> L-Histidinol + phosphate  (cytosol)
   Genes: g.215043.CDS.1562

10. histidinol dehydrogenase (HISTD), EC 1.1.1.23
   H2O + L-Histidinol + 2 NAD+ -> 3 H+ + L-histidine + 2 NADH  (cytosol)
   Genes: g.215043.CDS.654

11. L-histidinol:NAD+ oxidoreductase (HISTDOX)
   L-Histidinol + NAD+ <-> H+ + L-Histidinal + NADH  (cytosol)
   Genes: g.215043.CDS.654 or g.215043.CDS.654

12. L-histidinal:NAD+ oxidoreductase (HISTLOX)
   H2O + L-Histidinal + NAD+ -> 2 H+ + L-histidine + NADH  (cytosol)
   Genes: g.215043.CDS.654 or g.215043.CDS.654

13. Urocanase (URCN), EC 4.2.1.49
   H2O + Urocanate -> 4-Imidazolone-5-propanoate  (cytosol)
   Genes: g.215043.CDS.390 or g.215043.CDS.1549

Genes: g.215043.CDS.1275, g.215043.CDS.1240, g.215043.CDS.654, g.215043.CDS.1562, g.215043.CDS.1603, g.215043.CDS.349, g.215043.CDS.70, g.215043.CDS.1013, g.215043.CDS.568, g.215043.CDS.1587, g.215043.CDS.1063, g.215043.CDS.909, g.215043.CDS.390, g.215043.CDS.1549